steviol biosynthesis

Organism: Spirodela polyrhiza
Source: SpirodelaCyc enzyme list, placed on PMN pathways by enzyme name (computationally predicted pathway/genome database)

Identifier: PWY-7070
Pathway class: Diterpenoid Biosynthesis
Linked pathways: steviol -> steviol glucoside biosynthesis (rebaudioside A biosynthesis); ent-kaur-16-en-19-oate -> GA12 biosynthesis
Expected taxonomic range: Spermatophyta
Expected taxonomic range: Spermatophyta
References: PMID 19000919, 19131254, 18329674, 8806729, 14561506, 17397883

Summary (from the reference record of this pathway):
The diterpenoid steviol is the aglycone precursor of the sweet principles in Stevia rebaudiana representing the entry compound to the steviol glucoside biosynthesis. Steviol has been reported to show promise as cancer preventive agent in various in vitro anticancer tests [PMID 19131254], offer therapeuthic benefits through anti-inflammatory and immunomodulatory actions [PMID 19000919] and is involved in the regulation of plant growth processes [PMID 18329674] but is generally considered less efficient than the corresponding glucosides (see steviol glucoside biosynthesis (rebaudioside A biosynthesis)). The steviol biosynthesis shares at least four steps with the biosynthesis of the diterpenoid plant hormone gibberellin A12 (see GA12 biosynthesis). Therefore, the C-13 hydroxylation of ent-kaur-16-en-19-oate is not only the first committed step towards the formation of the various steviol glucosides by a number of glucosyltransferases but also an important divergence point away from the gibberellin biosynthesis. There has been some controversy with regard to the characterization of the ent-kaurenoic acid 13-hydroxylase. The enzyme was reported to have been purified to homogeneity from the stroma of Stevia rebaudiana and shown to catalyze the formation of steviol from ent-kaurenoic acid [PMID 8806729]. However, other authors, e.g. [PMID 14561506] [PMID 17397883] have argued that the nature of the reported enzyme is inconsistent with other oxidases in the pathway with regard to cell localization and that the reported N-terminal sequence used in other laboratories failed in cloning the gene or gene fragments. Instead a patent was filed from the above mentioned authors (Brandle, J., Richman, A.) that reported various genes with kaurenoic acid 13-hydroxylase activity. More research is needed to clarify the question whether or not one and/or the other of the reported genes and enzymes represent the kaurenoic acid 13-hydroxylase in question.

Reaction steps:
1. H+ + ent-kaurene + dioxygen + NADPH => H2O + NADP+ + ent-kaurenol (EC 1.14.13.78; 1.14.13.78-RXN)
   enzyme: ent-kaur-16-ene oxidase, encoded by SPIPO21G0025500
2. ent-kaurenol + NADPH + H+ + dioxygen => ent-kaurenal + NADP+ + 2 H2O (EC 1.14.13.78; RXN-5242)
   enzyme: ent-kaurenol 19-dehydrogenase, encoded by SPIPO21G0025500
3. ent-kaurenal + NADPH + dioxygen => ent-kaur-16-en-19-oate + NADP+ + H2O (EC 1.14.13.78; RXN-7580)
   enzyme: ent-kaurenal 19-hydroxylase, encoded by SPIPO21G0025500
4. ent-kaur-16-en-19-oate + a reduced [NADPH-hemoprotein reductase] + dioxygen => steviol + an oxidized [NADPH-hemoprotein reductase] + H2O (EC 1.14.14.M48; RXN-13510)
   no enzyme is linked to this step in the database

Genes (1): SPIPO21G0025500
